PEA15: predicted functional interactions
Reactome functional interaction network. Organism: Homo sapiens.

- PEA15 has a predicted functional interaction (classifier score) with FADD (0.88), PDPK1 (0.88).